Protein homeostasis > ubiquitin-proteasome system > 26S proteasome > 19S regulatory particle > non-ATPase components > regulatory component RPN5
Tripterygium wilfordii, MapMan bin assignment (PLAZA 5.0)

Identifier: 19.2.5.2.2.4
Parent bin: Protein homeostasis > ubiquitin-proteasome system > 26S proteasome > 19S regulatory particle > non-ATPase components

Genes assigned to this bin (2):
- TWI79G1157
- TWI31G0616
